Organism: Mytilus coruscus. Proteins placed by automatic annotation (unreviewed entries).

Sub-pathway: creatine from L-arginine and glycine
Step 1 of 2: glycine amidinotransferase (EC 2.1.4.1). Genes: MCOR_39782 (A0A6J8DGE9)
  L-arginine + glycine = guanidinoacetate + L-ornithine [RHEA:13201]

Pathway: creatine biosynthesis (amine and polyamine biosynthesis) in Mytilus coruscus.
